Thiamine diphosphate biosynthesis in Acidiluteibacter ferrifornacis

Class: Cofactor biosynthesis. Proteins placed by automatic annotation (unreviewed entries).

Sub-pathway: thiamine diphosphate from thiamine phosphate
Step 1 of 1: thiamine-phosphate kinase (EC 2.7.4.16). Genes: thiL (GQN54_13930, A0A6N9NS46)
  thiamine phosphate + ATP = thiamine diphosphate + ADP [RHEA:15913]
